A KEGG organism pathway
Organism: Trichoderma reesei RUT C-30 (Eukaryotes > Fungi > Ascomycetes > Sordariomycetes)
The steps and any description are KEGG's general ones. This genome's genes are matched to them by orthology.

Interactions and regulation (reference wiring, genes placed by orthology)
Key: -> activation, -| inhibition, => induced expression, =| repressed expression, --- binding, -+- dissociation, ..> indirect effect, -/- lost interaction, ... state change.
D-Glucose is linked to M419DRAFT_32643 [GNAI]/M419DRAFT_87267 [GNAI] (relation type not given)
M419DRAFT_32643 [GNAI]/M419DRAFT_87267 [GNAI] -> M419DRAFT_100177 [adenylate cyclase]
M419DRAFT_23679 [KRAS]/M419DRAFT_88138 [KRAS] -> M419DRAFT_100177 [adenylate cyclase]
M419DRAFT_100706 [HRAD1] --- M419DRAFT_140438 [HRAD17]
the complex of M419DRAFT_116702 [MAD2] + M419DRAFT_90863 [MAD1] -| the complex of M419DRAFT_78149 [APC1] group (M419DRAFT_78149 [APC1], M419DRAFT_72604 [APC2], M419DRAFT_84360 [APC3], M419DRAFT_11847 [APC4], M419DRAFT_75160 [APC5], M419DRAFT_76706 [APC6], M419DRAFT_9195 [APC8], M419DRAFT_61684 [APC10], M419DRAFT_68768 [APC11]) + M419DRAFT_9776 [CDC20]
M419DRAFT_39590 [CDC28] -> M419DRAFT_68511 [SWI6] (phosphorylation)
M419DRAFT_10156 [PKA]/M419DRAFT_127143 [PKA] -> M419DRAFT_101572 [EFG1] (phosphorylation)
M419DRAFT_71849 [NDT80] => M419DRAFT_12339 [CLB3_4]
M419DRAFT_38277 [SWE1] -| M419DRAFT_39590 [CDC28] (phosphorylation)
M419DRAFT_26189 [ESP1] -| the complex of M419DRAFT_85061 [REC8] + M419DRAFT_23078 [STAG1_2]; M419DRAFT_63917 [CDC14]
M419DRAFT_63917 [CDC14] -> M419DRAFT_39590 [CDC28] (indirect effect)
M419DRAFT_26189 [ESP1] -| the complex of M419DRAFT_85061 [REC8] + M419DRAFT_23078 [STAG1_2]
M419DRAFT_10156 [PKA]/M419DRAFT_127143 [PKA] -| M419DRAFT_35563 [RIM15] (phosphorylation)
M419DRAFT_39590 [CDC28] -> M419DRAFT_6272 [CDC6] (phosphorylation)
M419DRAFT_6272 [CDC6] --- M419DRAFT_79518 [ORC1] group (M419DRAFT_79518 [ORC1], M419DRAFT_47914 [ORC2], M419DRAFT_81914 [ORC3], M419DRAFT_67781 [ORC4], M419DRAFT_87226 [ORC5], M419DRAFT_98923 [ORC6])
M419DRAFT_79518 [ORC1] group --- M419DRAFT_9199 [MCM5] group (M419DRAFT_9199 [MCM5], M419DRAFT_128419 [MCM7], M419DRAFT_93873 [MCM4], M419DRAFT_91783 [MCM2], M419DRAFT_39851 [MCM3], M419DRAFT_140056 [MCM6])
the complex of M419DRAFT_140958 [PPP2R5] + M419DRAFT_11776 [PPP2R1] -> M419DRAFT_85061 [REC8] (indirect effect)
M419DRAFT_32611 [CDC45] --- M419DRAFT_9199 [MCM5] group
the complex of M419DRAFT_69682 [CDC7] + M419DRAFT_83513 [DBF4] -> M419DRAFT_9199 [MCM5] group (phosphorylation)

Genes
M419DRAFT_24714: FAT-domain-containing protein [K07203; EC 2.7.11.1]
M419DRAFT_39590: Pkinase-domain-containing protein [K04563; EC 2.7.11.22]
M419DRAFT_68511: apses-domain-containing protein [K06648]
M419DRAFT_133083: regulator of conidiation [K08139]
M419DRAFT_136988: general substrate transporter [K08139]
M419DRAFT_6515: general substrate transporter [K08139]
M419DRAFT_7623: hexose transporter-like protein [K08139]
M419DRAFT_82184: glucose transporter-like protein [K08139]
M419DRAFT_95062: general substrate transporter [K08139]
M419DRAFT_111030: serine threonine protein kinase SNF1 [K12761; EC 2.7.11.1]
M419DRAFT_32643: G-alpha protein subclass III [K04630]
M419DRAFT_87267: G protein alpha subunit [K04630]
M419DRAFT_23679: ras-domain-containing protein [K07827]
M419DRAFT_88138: ras-domain-containing protein [K07827]
M419DRAFT_100177: adenylate cyclase [K01768; EC 4.6.1.1]
M419DRAFT_10156: Pkinase-domain-containing protein [K04345; EC 2.7.11.11]
M419DRAFT_127143: kinase-like protein [K04345; EC 2.7.11.11]
M419DRAFT_101572: apses transcription factor [K12763]
M419DRAFT_6272: cell division control protein Cdc6 [K02213]
M419DRAFT_79518: P-loop containing nucleoside triphosphate hydrolase protein [K02603]
M419DRAFT_47914: ORC2-domain-containing protein [K02604]
M419DRAFT_81914: hypothetical protein [K02605]
M419DRAFT_67781: hypothetical protein [K02606]
M419DRAFT_87226: hypothetical protein [K02607]
M419DRAFT_98923: origin recognition complex subunit 6 [K02608]
M419DRAFT_91783: MCM-domain-containing protein [K02540; EC 5.6.2.3]
M419DRAFT_39851: MCM-domain-containing protein [K02541; EC 5.6.2.3]
M419DRAFT_93873: MCM-domain-containing protein [K02212; EC 5.6.2.3]
M419DRAFT_9199: DNA replication licensing factor mcm5 [K02209; EC 5.6.2.3]
M419DRAFT_140056: MCM-domain-containing protein [K02542; EC 5.6.2.3]
M419DRAFT_128419: MCM-domain-containing protein [K02210; EC 5.6.2.3]
M419DRAFT_32611: putative sna41 protein [K06628]
M419DRAFT_69682: kinase-like protein [K02214; EC 2.7.11.1]
M419DRAFT_83513: hypothetical protein [K02309]
M419DRAFT_35563: putative response regulator receiver RIM15p [K12767; EC 2.7.11.36]
M419DRAFT_77379: DNA topoisomerase IV, alpha subunit [K10878]
M419DRAFT_71849: p53-like transcription factor [K12769]
M419DRAFT_12339: hypothetical protein [K06659]
M419DRAFT_63917: phosphatases II [K06639; EC 3.1.3.16, 3.1.3.48]
M419DRAFT_100768: serine/threonine-protein phosphatase PP-Z [K06269; EC 3.1.3.16]
M419DRAFT_107342: Metallo-dependent phosphatase [K06269; EC 3.1.3.16]
M419DRAFT_64897: kinase-like protein [K12776; EC 2.7.11.1]
M419DRAFT_38277: kinase-like protein [K03114; EC 2.7.11.1]
M419DRAFT_100706: Rad1-domain-containing protein [K02830; EC 3.1.11.2]
M419DRAFT_140438: hypothetical protein [K06662]
M419DRAFT_94781: Pkinase-domain-containing protein [K02216; EC 2.7.11.1]
M419DRAFT_26189: cell division-associated protein bimb [K02365; EC 3.4.22.49]
M419DRAFT_85061: hypothetical protein [K12780]
M419DRAFT_23078: STAG-domain-containing protein [K06671]
M419DRAFT_116702: DNA-binding protein [K02537]
M419DRAFT_90863: MAD-domain-containing protein [K06679]
M419DRAFT_78149: putative 20S cyclosome subunit [K03348]
M419DRAFT_72604: putative anaphase-promoting complex subunit ApcB [K03349]
M419DRAFT_84360: TPR-like protein [K03350]
M419DRAFT_11847: hypothetical protein [K03351]
M419DRAFT_75160: anaphase-promoting complex protein [K03352]
M419DRAFT_76706: TPR-like protein [K03353]
M419DRAFT_9195: TPR-like protein [K03355]
M419DRAFT_61684: galactose-binding like protein [K03357]
M419DRAFT_68768: anaphase-promoting complex subunit 11 [K03358]
M419DRAFT_9776: WD40 repeat-like protein [K03363]
M419DRAFT_80220: hypothetical protein [K02178; EC 2.7.11.1]
M419DRAFT_140958: protein phosphatase 2A regulatory B subunit [K11584]
M419DRAFT_11776: ARM repeat-containing protein [K03456]

Name of this pathway: Meiosis - yeast - Trichoderma reesei RUT C-30
KEGG pathway trr04113
Class: Cellular Processes > Cell growth and death
